A KEGG organism pathway
Organism: Sciurus carolinensis (gray squirrel) (Eukaryotes > Animals > Mammals > Rodents)
The steps and any description are KEGG's general ones. This genome's genes are matched to them by orthology.

Reaction sequence 1:
(1) L-Tyrosine => 3-(4-Hydroxyphenyl)pyruvate. L-Tyrosine + 2-Oxoglutarate <=> 3-(4-Hydroxyphenyl)pyruvate + L-Glutamate (R00734, EC 2.6.1.1, 2.6.1.5). Catalysed by tyrosine aminotransferase: Tat (124967568); aspartate aminotransferase, cytoplasmic: Got1l1 (124982709), Got1 (124985385), 124991094; aspartate aminotransferase, mitochondrial: Got2 (124967329). Alternatively: L-Tyrosine + H2O + Oxygen <=> 3-(4-Hydroxyphenyl)pyruvate + Ammonia + Hydrogen peroxide (R00729, EC 1.4.3.2). Catalysed by L-amino-acid oxidase: 124964052, Il4i1 (124967124), 124986519.
(2) 3-(4-Hydroxyphenyl)pyruvate => Homogentisate. 3-(4-Hydroxyphenyl)pyruvate + Oxygen <=> Homogentisate + CO2 (R02521, EC 1.13.11.27). Catalysed by 4-hydroxyphenylpyruvate dioxygenase: Hpd (124991766).
(3) Homogentisate => 4-Maleylacetoacetate. Homogentisate + Oxygen <=> 4-Maleylacetoacetate (R02519, EC 1.13.11.5). Catalysed by homogentisate 1,2-dioxygenase: Hgd (124992948).
(4) 4-Maleylacetoacetate <=> 4-Fumarylacetoacetate (R03181, EC 5.2.1.2). Catalysed by maleylacetoacetate isomerase: Gstz1 (124975934).
(5) 4-Fumarylacetoacetate => Acetoacetate + Fumarate. Acetoacetate + Fumarate <=> 4-Fumarylacetoacetate + H2O (R01364, EC 3.7.1.2). Catalysed by fumarylacetoacetase: Fah (124977822).

Reaction sequence 2:
(1) L-Tyrosine => 3,4-Dihydroxy-L-phenylalanine. L-Tyrosine + Oxygen <=> 3,4-Dihydroxy-L-phenylalanine + H2O (R00731, EC 1.14.18.1). Catalysed by tyrosinase: Tyr (124960121). Alternatively: Tetrahydrobiopterin + L-Tyrosine + Oxygen <=> 3,4-Dihydroxy-L-phenylalanine + Dihydrobiopterin + H2O (R01815, EC 1.14.16.2). Catalysed by tyrosine 3-monooxygenase: Th (124958984).
(2) 3,4-Dihydroxy-L-phenylalanine => Dopamine. 3,4-Dihydroxy-L-phenylalanine <=> Dopamine + CO2 (R02080, EC 4.1.1.28). Catalysed by aromatic-L-amino-acid/L-tryptophan decarboxylase: Ddc (124990854).
(3) Dopamine => L-Noradrenaline. Dopamine + 2 Ascorbate + Oxygen <=> L-Noradrenaline + 2 Monodehydroascorbate + H2O (R02535, EC 1.14.17.1). Catalysed by dopamine beta-monooxygenase: Dbh (124964227).
(4) L-Noradrenaline => L-Adrenaline. S-Adenosyl-L-methionine + L-Noradrenaline <=> S-Adenosyl-L-homocysteine + L-Adrenaline (R02533, EC 2.1.1.28). Catalysed by phenylethanolamine N-methyltransferase: Pnmt (124980951).

Reaction sequence 3:
(1) L-Tyrosine => 3-Iodo-L-tyrosine. Hydroiodic acid + 3-Iodo-L-tyrosine <=> Iodine + L-Tyrosine (R03539, EC 1.11.1.8). Catalysed by thyroid peroxidase: Tpo (124962925).
(2) 3-Iodo-L-tyrosine => 3,5-Diiodo-L-tyrosine. Hydroiodic acid + 3,5-Diiodo-L-tyrosine <=> 3-Iodo-L-tyrosine + Iodine (R03973, EC 1.11.1.8). Catalysed by thyroid peroxidase: Tpo.
(3) 3,5-Diiodo-L-tyrosine => Triiodothyronine. 3-Iodo-L-tyrosine + 3,5-Diiodo-L-tyrosine + Hydrogen peroxide <=> Triiodothyronine + Dehydroalanine + 2 H2O (R03953, EC 1.11.1.8). Catalysed by thyroid peroxidase: Tpo.
(4) From the product of step 2: 3,5-Diiodo-L-tyrosine => Thyroxine. 2 3,5-Diiodo-L-tyrosine + Hydrogen peroxide <=> Thyroxine + Dehydroalanine + 2 H2O (R03208, EC 1.11.1.8). Catalysed by thyroid peroxidase: Tpo.

Further reactions:
  3,4-Dihydroxyphenylacetaldehyde => 3,4-Dihydroxyphenylacetate. 3,4-Dihydroxyphenylacetaldehyde + NAD+ + H2O <=> 3,4-Dihydroxyphenylacetate + NADH + H+ (R03300, EC 1.2.1.5). Catalysed by aldehyde dehydrogenase (NAD(P)+): Aldh3b1 (124958629), 124958645, Aldh3a1 (124980317).
  3,4-Dihydroxyphenylacetate => Homovanillate. S-Adenosyl-L-methionine + 3,4-Dihydroxyphenylacetate <=> S-Adenosyl-L-homocysteine + Homovanillate (R03304, EC 2.1.1.6). Catalysed by catechol O-methyltransferase: 124958182, Comt (124991091).
  3,4-Dihydroxyphenylacetaldehyde => 3,4-Dihydroxyphenylacetate. 3,4-Dihydroxyphenylacetaldehyde + NADP+ + H2O <=> 3,4-Dihydroxyphenylacetate + NADPH + H+ (R03302, EC 1.2.1.5). Catalysed by aldehyde dehydrogenase (NAD(P)+): Aldh3b1, 124958645, Aldh3a1.
  L-Dopachrome <=> 5,6-Dihydroxyindole-2-carboxylate (R03673, EC 5.3.3.12). Catalysed by dopachrome tautomerase: Dct (124985370).
  5,6-Dihydroxyindole-2-carboxylate => 5,6-Indolequinone-2-carboxylic acid. 2 5,6-Dihydroxyindole-2-carboxylate + Oxygen <=> 2 5,6-Indolequinone-2-carboxylic acid + 2 H2O (R08965, EC 1.14.18.-). Catalysed by tyrosinase-related protein 1: Tyrp1 (124964696).
  5,6-Dihydroxyindole => Indole-5,6-quinone. 2 5,6-Dihydroxyindole + Oxygen <=> 2 Indole-5,6-quinone + 2 H2O (R04884, EC 1.14.18.1). Catalysed by tyrosinase: Tyr.
  L-Tyrosine => Tyramine. L-Tyrosine <=> Tyramine + CO2 (R00736, EC 4.1.1.28). Catalysed by aromatic-L-amino-acid/L-tryptophan decarboxylase: Ddc.
  Tyramine => 4-Hydroxyphenylacetaldehyde. Tyramine + H2O + Oxygen <=> 4-Hydroxyphenylacetaldehyde + Ammonia + Hydrogen peroxide (R02382, EC 1.4.3.21, 1.4.3.4). Catalysed by monoamine oxidase: Maob (124971911), Maoa (124972466); primary-amine oxidase: 124979169, 124979170, Aoc2 (124979171).
  4-Hydroxyphenylacetaldehyde <=> 4-Hydroxyphenylacetate. 4-Hydroxyphenylacetaldehyde + NAD+ + H2O <=> 4-Hydroxyphenylacetate + NADH + H+ (R02695, EC 1.2.1.5). Catalysed by aldehyde dehydrogenase (NAD(P)+): Aldh3b1, 124958645, Aldh3a1.
  3-Fumarylpyruvate => Pyruvate + Fumarate. 3-Fumarylpyruvate + H2O <=> Fumarate + Pyruvate (R01085, EC 3.7.1.5). Catalysed by acylpyruvate hydrolase: Fahd1 (124970522).
  Gentisate aldehyde => 2,5-Dihydroxybenzoate. 2,5-Dihydroxybenzoate + Hydrogen peroxide <=> Gentisate aldehyde + Oxygen + H2O (R02657, EC 1.2.3.1). Catalysed by aldehyde oxidase: 124979845, 124980255, Aox1 (124980836).
  4-Hydroxyphenylacetaldehyde <=> 4-Hydroxyphenylacetate. 4-Hydroxyphenylacetaldehyde + NADP+ + H2O <=> 4-Hydroxyphenylacetate + NADPH + H+ (R02697, EC 1.2.1.5). Catalysed by aldehyde dehydrogenase (NAD(P)+): Aldh3b1, 124958645, Aldh3a1.
  L-Tyrosine => Dopaquinone. 3,4-Dihydroxy-L-phenylalanine + L-Tyrosine + Oxygen <=> Dopaquinone + 3,4-Dihydroxy-L-phenylalanine + H2O (R02078, EC 1.14.18.1). Catalysed by tyrosinase: Tyr.
  3-(4-Hydroxyphenyl)pyruvate <=> 2-Hydroxy-3-(4-hydroxyphenyl)propenoate (R03342, EC 5.3.2.1). Catalysed by phenylpyruvate tautomerase: Mif (124990876).
  Dopamine => 3,4-Dihydroxyphenylacetaldehyde. Dopamine + H2O + Oxygen <=> 3,4-Dihydroxyphenylacetaldehyde + Ammonia + Hydrogen peroxide (R04300, EC 1.4.3.21, 1.4.3.4). Catalysed by monoamine oxidase: Maob, Maoa; primary-amine oxidase: 124979169, 124979170, Aoc2.
  Dopamine => 3-Methoxytyramine. S-Adenosyl-L-methionine + Dopamine <=> S-Adenosyl-L-homocysteine + 3-Methoxytyramine (R04301, EC 2.1.1.6). Catalysed by catechol O-methyltransferase: 124958182, Comt.
  3-Methoxytyramine => 3-Methoxy-4-hydroxyphenylacetaldehyde. 3-Methoxytyramine + H2O + Oxygen <=> 3-Methoxy-4-hydroxyphenylacetaldehyde + Hydrogen peroxide + Ammonia (R04890, EC 1.4.3.4). Catalysed by monoamine oxidase: Maob, Maoa.
  3-Methoxy-4-hydroxyphenylacetaldehyde => Homovanillate. 3-Methoxy-4-hydroxyphenylacetaldehyde + NAD+ + H2O <=> Homovanillate + NADH + H+ (R04888, EC 1.2.1.5). Catalysed by aldehyde dehydrogenase (NAD(P)+): Aldh3b1, 124958645, Aldh3a1.
  3-Methoxy-4-hydroxyphenylacetaldehyde => Homovanillate. 3-Methoxy-4-hydroxyphenylacetaldehyde + NADP+ + H2O <=> Homovanillate + NADPH + H+ (R04889, EC 1.2.1.5). Catalysed by aldehyde dehydrogenase (NAD(P)+): Aldh3b1, 124958645, Aldh3a1.
  L-Noradrenaline => 3,4-Dihydroxymandelaldehyde. L-Noradrenaline + H2O + Oxygen <=> 3,4-Dihydroxymandelaldehyde + Ammonia + Hydrogen peroxide (R02532, EC 1.4.3.4). Catalysed by monoamine oxidase: Maob, Maoa.
  3,4-Dihydroxymandelaldehyde <=> 3,4-Dihydroxymandelate. 3,4-Dihydroxymandelaldehyde + NAD+ + H2O <=> 3,4-Dihydroxymandelate + NADH + H+ (R04882, EC 1.2.1.5). Catalysed by aldehyde dehydrogenase (NAD(P)+): Aldh3b1, 124958645, Aldh3a1.
  3,4-Dihydroxymandelate <=> 3-Methoxy-4-hydroxymandelate. S-Adenosyl-L-methionine + 3,4-Dihydroxymandelate <=> S-Adenosyl-L-homocysteine + 3-Methoxy-4-hydroxymandelate (R04887, EC 2.1.1.6). Catalysed by catechol O-methyltransferase: 124958182, Comt.
  3,4-Dihydroxymandelaldehyde <=> 3,4-Dihydroxymandelate. 3,4-Dihydroxymandelaldehyde + NADP+ + H2O <=> 3,4-Dihydroxymandelate + NADPH + H+ (R04883, EC 1.2.1.5). Catalysed by aldehyde dehydrogenase (NAD(P)+): Aldh3b1, 124958645, Aldh3a1.
  L-Noradrenaline => L-Normetanephrine. S-Adenosyl-L-methionine + L-Noradrenaline <=> S-Adenosyl-L-homocysteine + L-Normetanephrine (R02534, EC 2.1.1.6). Catalysed by catechol O-methyltransferase: 124958182, Comt.
  L-Normetanephrine => 3-Methoxy-4-hydroxyphenylglycolaldehyde. L-Normetanephrine + H2O + Oxygen <=> 3-Methoxy-4-hydroxyphenylglycolaldehyde + Ammonia + Hydrogen peroxide (R04893, EC 1.4.3.4). Catalysed by monoamine oxidase: Maob, Maoa.
  3-Methoxy-4-hydroxyphenylglycolaldehyde => 3-Methoxy-4-hydroxymandelate. 3-Methoxy-4-hydroxyphenylglycolaldehyde + NAD+ + H2O <=> 3-Methoxy-4-hydroxymandelate + NADH + H+ (R04891, EC 1.2.1.5). Catalysed by aldehyde dehydrogenase (NAD(P)+): Aldh3b1, 124958645, Aldh3a1.
  3-Methoxy-4-hydroxyphenylglycolaldehyde => 3-Methoxy-4-hydroxymandelate. 3-Methoxy-4-hydroxyphenylglycolaldehyde + NADP+ + H2O <=> 3-Methoxy-4-hydroxymandelate + NADPH + H+ (R04892, EC 1.2.1.5). Catalysed by aldehyde dehydrogenase (NAD(P)+): Aldh3b1, 124958645, Aldh3a1.
  L-Adrenaline => 3,4-Dihydroxymandelaldehyde. L-Adrenaline + H2O + Oxygen <=> 3,4-Dihydroxymandelaldehyde + Methylamine + Hydrogen peroxide (R02919, EC 1.4.3.4). Catalysed by monoamine oxidase: Maob, Maoa.
  L-Adrenaline => L-Metanephrine. S-Adenosyl-L-methionine + L-Adrenaline <=> S-Adenosyl-L-homocysteine + L-Metanephrine (R02920, EC 2.1.1.6). Catalysed by catechol O-methyltransferase: 124958182, Comt.
  L-Metanephrine => 3-Methoxy-4-hydroxyphenylglycolaldehyde. L-Metanephrine + H2O + Oxygen <=> 3-Methoxy-4-hydroxyphenylglycolaldehyde + Hydrogen peroxide + Methylamine (R04894, EC 1.4.3.4). Catalysed by monoamine oxidase: Maob, Maoa.
  3,4-Dihydroxyphenylethyleneglycol <=> 3,4-Dihydroxymandelaldehyde. 3,4-Dihydroxyphenylethyleneglycol + NAD+ <=> 3,4-Dihydroxymandelaldehyde + NADH + H+ (R04880, EC 1.1.1.1). Catalysed by S-(hydroxymethyl)glutathione dehydrogenase / alcohol dehydrogenase: 124994960; alcohol dehydrogenase 1/7: Adh7 (124994496), 124994588; alcohol dehydrogenase 4: Adh4 (124994994).
  3,4-Dihydroxyphenylethyleneglycol => 3-Methoxy-4-hydroxyphenylethyleneglycol. S-Adenosyl-L-methionine + 3,4-Dihydroxyphenylethyleneglycol <=> S-Adenosyl-L-homocysteine + 3-Methoxy-4-hydroxyphenylethyleneglycol (R04881, EC 2.1.1.6). Catalysed by catechol O-methyltransferase: 124958182, Comt.

Compounds on the reference map, across all species:
Pyruvate; Succinate; L-Tyrosine; Fumarate; Phenol; Acetoacetate; Succinate semialdehyde; 3,4-Dihydroxy-L-phenylalanine; Tyramine; Hydroquinone; Homogentisate; L-Noradrenaline; 2,5-Dihydroxybenzoate; 4-Hydroxyphenylacetate; L-Adrenaline; 4-Coumarate; Dopaquinone; 4-Maleylacetoacetate; 3,5-Diiodo-L-tyrosine; 4-Fumarylacetoacetate; 3,4-Dihydroxyphenylacetate; 3-(4-Hydroxyphenyl)pyruvate; Maleic acid; L-Dopachrome; Thyroxine; Rosmarinate; Maleylpyruvate; N-Methyltyramine; Triiodothyronine; 3-Fumarylpyruvate; 3-Iodo-L-tyrosine; 2-Oxohept-3-enedioate; 4-Chlorophenylacetate; Dopamine; 4-Hydroxyphenylacetaldehyde; (R)-3-(4-Hydroxyphenyl)lactate; 3,4-Dihydroxyphenylacetaldehyde; 3-(3,4-Dihydroxyphenyl)pyruvate; 5-Carboxy-2-oxohept-3-enedioate; 5,6-Dihydroxyindole-2-carboxylate; 5-Carboxymethyl-2-hydroxymuconate; 3-Amino-3-(4-hydroxyphenyl)propanoate; 2-Hydroxy-5-carboxymethylmuconate semialdehyde; 4-(L-Alanin-3-yl)-2-hydroxy-cis,cis-muconate 6-semialdehyde; 5-(L-Alanin-3-yl)-2-hydroxy-cis,cis-muconate 6-semialdehyde; 4-Hydroxyphenylacetyl-CoA; 2-Hydroxy-3-(4-hydroxyphenyl)propenoate; 3,4-Dihydroxyphenylethyleneglycol; 3,4-Dihydroxymandelaldehyde; 5,6-Dihydroxyindole; Indole-5,6-quinone; 3,4-Dihydroxymandelate; 3-Methoxy-4-hydroxyphenylacetaldehyde; Homovanillate; 3-Methoxy-4-hydroxyphenylglycolaldehyde; 3-Methoxy-4-hydroxymandelate; Gentisate aldehyde; 3-Methoxytyramine; L-Metanephrine; L-Normetanephrine; 3-Hydroxyphenylacetate; 3-Methoxy-4-hydroxyphenylethyleneglycol; 4-Hydroxyphenylacetylglutamic acid; p-Hydroxyphenylacetylglycine; 2-Hydroxyhepta-2,4-dienedioate; 2-Carboxy-2,3-dihydro-5,6-dihydroxyindole; 4-Hydroxyphenylethanol; Salidroside; Stizolobate; Stizolobinate; Hordenine; 2,4-Dihydroxyhept-2-enedioate; 3,4-Dihydroxyphenylpropanoate; Cysteinyldopa; Phaeomelanin; Eumelanin; 5,6-Indolequinone-2-carboxylic acid; (R)-3-(3,4-Dihydroxyphenyl)lactate; Atromentin

Name of this pathway: Tyrosine metabolism - Sciurus carolinensis (gray squirrel)
KEGG pathway ncar00350
Class: Metabolism > Amino acid metabolism

Modules complete in this genome:
  Thyroid hormone biosynthesis, tyrosine => triiodothyronine/thyroxine (M00043)
  Catecholamine biosynthesis, tyrosine => dopamine => noradrenaline => adrenaline (M00042)
  Tyrosine degradation, tyrosine => homogentisate (M00044)

Related pathways:
  Citrate cycle (TCA cycle); Phenylalanine metabolism; Phenylalanine, tyrosine and tryptophan biosynthesis; Pyruvate metabolism; Butanoate metabolism
